XMP biosynthesis via de novo pathway in Anaerofustis stercorihominis DSM 17244

Class: Purine metabolism. Proteins placed by automatic annotation (unreviewed entries).

Sub-pathway: XMP from IMP
Step 1 of 1: IMP dehydrogenase (EC 1.1.1.205). Genes: guaB (ANASTE_01809, B1C941)
  IMP + NAD(+) + H2O = XMP + NADH + H(+) [RHEA:11708]
